5-phospho-alpha-D-ribose 1-diphosphate biosynthesis in Paenibacillus contaminans

Class: Metabolic intermediate biosynthesis. Proteins placed by automatic annotation (unreviewed entries).

Sub-pathway: 5-phospho-alpha-D-ribose 1-diphosphate from D-ribose 5-phosphate (route I)
Step 1 of 1: ribose-phosphate diphosphokinase (EC 2.7.6.1). Genes: prs (DQG23_40130, A0A329LQY4)
  D-ribose 5-phosphate + ATP = 5-phospho-alpha-D-ribose 1-diphosphate + AMP + H(+) [RHEA:15609]

Not placed at a step:
Member: phosphopentomutase (EC 5.4.2.7). Genes: deoB (DQG23_25245, A0A329MF77)
  2-deoxy-alpha-D-ribose 1-phosphate = 2-deoxy-D-ribose 5-phosphate [RHEA:27658]
  alpha-D-ribose 1-phosphate = D-ribose 5-phosphate [RHEA:18793]
